A KEGG organism pathway
Organism: Fulvia fulva (Eukaryotes > Fungi > Ascomycetes > Dothideomycetes)
Genes are placed on KEGG's reference pathway by orthology. The organism may not use every step.

## Reaction sequence 1
(1) Pyruvate + Thiamin diphosphate => 2-(alpha-Hydroxyethyl)thiamine diphosphate. Pyruvate + Thiamin diphosphate <=> 2-(alpha-Hydroxyethyl)thiamine diphosphate + CO2 (R00014, EC 1.2.4.1). Catalysed by pyruvate dehydrogenase E1 component subunit alpha: CLAFUR5_06426; pyruvate dehydrogenase E1 component subunit beta: CLAFUR5_10032.
(2) 2-(alpha-Hydroxyethyl)thiamine diphosphate + Enzyme N6-(lipoyl)lysine <=> [Dihydrolipoyllysine-residue acetyltransferase] S-acetyldihydrolipoyllysine + Thiamin diphosphate (R03270, EC 1.2.4.1). Catalysed by pyruvate dehydrogenase E1 component subunit alpha: CLAFUR5_06426; pyruvate dehydrogenase E1 component subunit beta: CLAFUR5_10032.
(3) [Dihydrolipoyllysine-residue acetyltransferase] S-acetyldihydrolipoyllysine => Acetyl-CoA + Enzyme N6-(dihydrolipoyl)lysine. Acetyl-CoA + Enzyme N6-(dihydrolipoyl)lysine <=> CoA + [Dihydrolipoyllysine-residue acetyltransferase] S-acetyldihydrolipoyllysine (R02569, EC 2.3.1.12). Catalysed by pyruvate dehydrogenase E2 component (dihydrolipoyllysine-residue acetyltransferase): CLAFUR5_03674.
- Alternative to steps 1-3: Pyruvate => Acetyl-CoA. Pyruvate + CoA + NAD+ <=> Acetyl-CoA + CO2 + NADH + H+ (R00209, EC 1.2.1.104). Catalysed by pyruvate dehydrogenase E1 component subunit alpha: CLAFUR5_06426; pyruvate dehydrogenase E1 component subunit beta: CLAFUR5_10032; dihydrolipoyl dehydrogenase: CLAFUR5_09149; pyruvate dehydrogenase E2 component (dihydrolipoyllysine-residue acetyltransferase): CLAFUR5_03674.
(4) Enzyme N6-(dihydrolipoyl)lysine <=> Enzyme N6-(lipoyl)lysine. Enzyme N6-(dihydrolipoyl)lysine + NAD+ <=> Enzyme N6-(lipoyl)lysine + NADH + H+ (R07618, EC 1.8.1.4). Catalysed by dihydrolipoyl dehydrogenase: CLAFUR5_09149.

## Reaction sequence 2
(1) Glycine + Lipoylprotein <=> [Protein]-S8-aminomethyldihydrolipoyllysine + CO2 (R03425, EC 1.4.4.2). Catalysed by glycine cleavage system P protein (glycine dehydrogenase): CLAFUR5_10196.
(2) [Protein]-S8-aminomethyldihydrolipoyllysine + Tetrahydrofolate <=> Dihydrolipoylprotein + 5,10-Methylenetetrahydrofolate + Ammonia (R04125, EC 2.1.2.10). Catalysed by glycine cleavage system T protein (aminomethyltransferase): CLAFUR5_02040.
(3) Dihydrolipoylprotein <=> Lipoylprotein. Dihydrolipoylprotein + NAD+ <=> Lipoylprotein + NADH + H+ (R03815, EC 1.8.1.4). Catalysed by dihydrolipoyl dehydrogenase: CLAFUR5_09149.
(4) From the substrate of step 2: Glycine + Tetrahydrofolate => Ammonia + 5,10-Methylenetetrahydrofolate. Glycine + Tetrahydrofolate + NAD+ <=> 5,10-Methylenetetrahydrofolate + Ammonia + CO2 + NADH + H+ (R01221, EC 1.4.1.27). Catalysed by glycine cleavage system P protein (glycine dehydrogenase): CLAFUR5_10196; dihydrolipoyl dehydrogenase: CLAFUR5_09149; glycine cleavage system T protein (aminomethyltransferase): CLAFUR5_02040; glycine cleavage system H protein: CLAFUR5_03746.

## Reaction sequence 3
(1) Octanoyl-[acp] => [Glycine cleavage system H]-N6-octanoyl-L-lysine. Octanoyl-[acp] + Glycine cleavage system H <=> [Glycine cleavage system H]-N6-octanoyl-L-lysine + Acyl-carrier protein (R12428, EC 2.3.1.181). Catalysed by lipoyl(octanoyl) transferase 2: CLAFUR5_14246.
(2) [Glycine cleavage system H]-N6-octanoyl-L-lysine => Dihydrolipoylprotein. [Glycine cleavage system H]-N6-octanoyl-L-lysine + [Fe-S] cluster scaffold protein carrying a [4Fe-4S]2+ cluster + 2 S-Adenosyl-L-methionine + 2 Reduced [2Fe-2S] ferredoxin + 8 H+ <=> Dihydrolipoylprotein + [Fe-S] cluster scaffold protein + 2 Hydrogen sulfide + 4 Fe2+ + 2 L-Methionine + 2 5'-Deoxyadenosine + 2 Oxidized [2Fe-2S] ferredoxin (R12424, EC 2.8.1.8). Catalysed by lipoyl synthase: CLAFUR5_14550.

## Further reactions
- [Lipoyl-carrier protein E2]-N6-octanoyl-L-lysine => Enzyme N6-(dihydrolipoyl)lysine. [Lipoyl-carrier protein E2]-N6-octanoyl-L-lysine + [Fe-S] cluster scaffold protein carrying a [4Fe-4S]2+ cluster + 2 S-Adenosyl-L-methionine + 2 Reduced [2Fe-2S] ferredoxin + 8 H+ <=> Enzyme N6-(dihydrolipoyl)lysine + [Fe-S] cluster scaffold protein + 2 Hydrogen sulfide + 4 Fe2+ + 2 L-Methionine + 2 5'-Deoxyadenosine + 2 Oxidized [2Fe-2S] ferredoxin (R12423, EC 2.8.1.8). Catalysed by lipoyl synthase: CLAFUR5_14550.
- Links Enzyme N6-(dihydrolipoyl)lysine + 2-Methylpropanoyl-CoA and [Dihydrolipoyllysine-residue (2-methylpropanoyl)transferase] S-(2-methylpropanoyl)dihydrolipoyllysine. 2-Methylpropanoyl-CoA + Enzyme N6-(dihydrolipoyl)lysine <=> CoA + [Dihydrolipoyllysine-residue (2-methylpropanoyl)transferase] S-(2-methylpropanoyl)dihydrolipoyllysine (R02662, EC 2.3.1.168). Catalysed by 2-oxoisovalerate dehydrogenase E2 component (dihydrolipoyl transacylase): CLAFUR5_00863.
- Links Enzyme N6-(dihydrolipoyl)lysine + (S)-2-Methylbutanoyl-CoA and [Dihydrolipoyllysine-residue (2-methylpropanoyl)transferase] S-(2-methylbutanoyl)dihydrolipoyllysine. (S)-2-Methylbutanoyl-CoA + Enzyme N6-(dihydrolipoyl)lysine <=> CoA + [Dihydrolipoyllysine-residue (2-methylpropanoyl)transferase] S-(2-methylbutanoyl)dihydrolipoyllysine (R03174, EC 2.3.1.168). Catalysed by 2-oxoisovalerate dehydrogenase E2 component (dihydrolipoyl transacylase): CLAFUR5_00863.
- Links Enzyme N6-(dihydrolipoyl)lysine + 3-Methylbutanoyl-CoA and [Dihydrolipoyllysine-residue (2-methylpropanoyl)transferase] S-(3-methylbutanoyl)dihydrolipoyllysine. 3-Methylbutanoyl-CoA + Enzyme N6-(dihydrolipoyl)lysine <=> CoA + [Dihydrolipoyllysine-residue (2-methylpropanoyl)transferase] S-(3-methylbutanoyl)dihydrolipoyllysine (R04097, EC 2.3.1.168). Catalysed by 2-oxoisovalerate dehydrogenase E2 component (dihydrolipoyl transacylase): CLAFUR5_00863.
- 2-Oxoglutarate + Thiamin diphosphate => 3-Carboxy-1-hydroxypropyl-ThPP. 2-Oxoglutarate + Thiamin diphosphate <=> 3-Carboxy-1-hydroxypropyl-ThPP + CO2 (R00621, EC 1.2.4.2). Catalysed by 2-oxoglutarate dehydrogenase E1 component: CLAFUR5_05510.
- 3-Carboxy-1-hydroxypropyl-ThPP + Enzyme N6-(lipoyl)lysine <=> [Dihydrolipoyllysine-residue succinyltransferase] S-succinyldihydrolipoyllysine + Thiamin diphosphate (R03316, EC 1.2.4.2). Catalysed by 2-oxoglutarate dehydrogenase E1 component: CLAFUR5_05510.
- Links Thiamin diphosphate + 3-Methyl-2-oxobutanoic acid and 2-Methyl-1-hydroxypropyl-ThPP. 3-Methyl-2-oxobutanoic acid + Thiamin diphosphate <=> 2-Methyl-1-hydroxypropyl-ThPP + CO2 (R07599, EC 1.2.4.4). Catalysed by 2-oxoisovalerate dehydrogenase E1 component subunit alpha: CLAFUR5_00477; 2-oxoisovalerate dehydrogenase E1 component subunit beta: CLAFUR5_01192.
- Links 2-Methyl-1-hydroxypropyl-ThPP + Enzyme N6-(lipoyl)lysine and Thiamin diphosphate + [Dihydrolipoyllysine-residue (2-methylpropanoyl)transferase] S-(2-methylpropanoyl)dihydrolipoyllysine. 2-Methyl-1-hydroxypropyl-ThPP + Enzyme N6-(lipoyl)lysine <=> [Dihydrolipoyllysine-residue (2-methylpropanoyl)transferase] S-(2-methylpropanoyl)dihydrolipoyllysine + Thiamin diphosphate (R07600, EC 1.2.4.4). Catalysed by 2-oxoisovalerate dehydrogenase E1 component subunit alpha: CLAFUR5_00477; 2-oxoisovalerate dehydrogenase E1 component subunit beta: CLAFUR5_01192.
- Links Thiamin diphosphate + 4-Methyl-2-oxopentanoate and 3-Methyl-1-hydroxybutyl-ThPP. 4-Methyl-2-oxopentanoate + Thiamin diphosphate <=> 3-Methyl-1-hydroxybutyl-ThPP + CO2 (R07601, EC 1.2.4.4). Catalysed by 2-oxoisovalerate dehydrogenase E1 component subunit alpha: CLAFUR5_00477; 2-oxoisovalerate dehydrogenase E1 component subunit beta: CLAFUR5_01192.
- Links 3-Methyl-1-hydroxybutyl-ThPP + Enzyme N6-(lipoyl)lysine and Thiamin diphosphate + [Dihydrolipoyllysine-residue (2-methylpropanoyl)transferase] S-(3-methylbutanoyl)dihydrolipoyllysine. 3-Methyl-1-hydroxybutyl-ThPP + Enzyme N6-(lipoyl)lysine <=> [Dihydrolipoyllysine-residue (2-methylpropanoyl)transferase] S-(3-methylbutanoyl)dihydrolipoyllysine + Thiamin diphosphate (R07602, EC 1.2.4.4). Catalysed by 2-oxoisovalerate dehydrogenase E1 component subunit alpha: CLAFUR5_00477; 2-oxoisovalerate dehydrogenase E1 component subunit beta: CLAFUR5_01192.
- Links Thiamin diphosphate + (S)-3-Methyl-2-oxopentanoic acid and 2-Methyl-1-hydroxybutyl-ThPP. (S)-3-Methyl-2-oxopentanoic acid + Thiamin diphosphate <=> 2-Methyl-1-hydroxybutyl-ThPP + CO2 (R07603, EC 1.2.4.4). Catalysed by 2-oxoisovalerate dehydrogenase E1 component subunit alpha: CLAFUR5_00477; 2-oxoisovalerate dehydrogenase E1 component subunit beta: CLAFUR5_01192.
- Links 2-Methyl-1-hydroxybutyl-ThPP + Enzyme N6-(lipoyl)lysine and Thiamin diphosphate + [Dihydrolipoyllysine-residue (2-methylpropanoyl)transferase] S-(2-methylbutanoyl)dihydrolipoyllysine. 2-Methyl-1-hydroxybutyl-ThPP + Enzyme N6-(lipoyl)lysine <=> [Dihydrolipoyllysine-residue (2-methylpropanoyl)transferase] S-(2-methylbutanoyl)dihydrolipoyllysine + Thiamin diphosphate (R07604, EC 1.2.4.4). Catalysed by 2-oxoisovalerate dehydrogenase E1 component subunit alpha: CLAFUR5_00477; 2-oxoisovalerate dehydrogenase E1 component subunit beta: CLAFUR5_01192.
- [Dihydrolipoyllysine-residue succinyltransferase] S-glutaryldihydrolipoyllysine => Enzyme N6-(dihydrolipoyl)lysine + Glutaryl-CoA. Glutaryl-CoA + Enzyme N6-(dihydrolipoyl)lysine <=> CoA + [Dihydrolipoyllysine-residue succinyltransferase] S-glutaryldihydrolipoyllysine (R02571, EC 2.3.1.61). Catalysed by 2-oxoglutarate dehydrogenase E2 component (dihydrolipoamide succinyltransferase): CLAFUR5_12852.
- [Dihydrolipoyllysine-residue succinyltransferase] S-succinyldihydrolipoyllysine => Succinyl-CoA + Enzyme N6-(dihydrolipoyl)lysine. Succinyl-CoA + Enzyme N6-(dihydrolipoyl)lysine <=> CoA + [Dihydrolipoyllysine-residue succinyltransferase] S-succinyldihydrolipoyllysine (R02570, EC 2.3.1.61). Catalysed by 2-oxoglutarate dehydrogenase E2 component (dihydrolipoamide succinyltransferase): CLAFUR5_12852.
- (R)-Lipoate => Lipoyl-AMP. ATP + (R)-Lipoate <=> Diphosphate + Lipoyl-AMP (R07770, EC 6.3.1.20). Catalysed by lipoate---protein ligase: CLAFUR5_13758.
- Octanoic acid => [Lipoyl-carrier protein E2]-N6-octanoyl-L-lysine. ATP + Octanoic acid + Lipoyl-carrier protein E2 <=> [Lipoyl-carrier protein E2]-N6-octanoyl-L-lysine + AMP + Diphosphate (R12429, EC 6.3.1.20). Catalysed by lipoate---protein ligase: CLAFUR5_13758.
- (R)-Lipoate => Lipoylprotein. ATP + (R)-Lipoate + Glycine cleavage system H <=> Lipoylprotein + AMP + Diphosphate (R12433, EC 6.3.1.20). Catalysed by lipoate---protein ligase: CLAFUR5_13758.
- Dihydrolipoate => Dihydrolipoyl-AMP. ATP + Dihydrolipoate <=> Dihydrolipoyl-AMP + Diphosphate (R12434). Catalysed by lipoate---protein ligase: CLAFUR5_13758.
- (R)-Lipoate => Enzyme N6-(lipoyl)lysine. ATP + (R)-Lipoate + Lipoyl-carrier protein E2 <=> Enzyme N6-(lipoyl)lysine + AMP + Diphosphate (R12449, EC 6.3.1.20). Catalysed by lipoate---protein ligase: CLAFUR5_13758.

This pathway is Lipoic acid metabolism - Fulvia fulva.
KEGG pathway ffu00785
Class: Metabolism > Metabolism of cofactors and vitamins

## Modules complete in this genome
- Glycine cleavage system (M00621)
- Pyruvate oxidation, pyruvate => acetyl-CoA (M00307)
- Lipoic acid biosynthesis, eukaryotes, octanoyl-ACP => dihydrolipoyl-H (M00882)
